One subsystem of Path2Models BMID000000141273, a genome-scale metabolic model of Brucella microti (strain CCM 4915): 1 reaction and 2 genes.
The model assigns no subsystems; reactions are grouped by the KEGG pathway of their KEGG reaction, so a group may be only a fragment of its pathway. Arrows are two-way because the pipeline did not curate directions.

1. dTDPglucose 4,6-hydro-lyase, EC 4.2.1.46
   H2O + dTDP-4-dehydro-6-deoxy-alpha-D-glucose <-> dTDP-alpha-D-glucose  (intracellular)
   Genes: BMI_II536 or BMI_II846

Subsystem: Biosynthesis of vancomycin group antibiotics